A KEGG organism pathway
Organism: Bacillus selenitireducens (Prokaryotes > Bacteria > Bacilli > Salisediminibacterium)
The steps and any description are KEGG's general ones. This genome's genes are matched to them by orthology.

Interactions and regulation (reference wiring, genes placed by orthology)
* Bsel_2172 [MMAB] activates Cob(II)alamin by binding.
* Cobamide coenzyme binds Bsel_3187 [MMAA].

Genes
* Bsel_2172: ATP/cobalamin adenosyltransferase [K00798; EC 2.5.1.17]
* Bsel_3187: LAO/AO transport system ATPase [K07588; EC 3.6.5.-]
* Bsel_0486: methionine synthase [K00548; EC 2.1.1.13]

This pathway is Cobalamin transport and metabolism - Bacillus selenitireducens.
KEGG pathway bse04980
Class: Organismal Systems > Digestive system
